UDP-N-acetyl-alpha-D-glucosamine biosynthesis in Helicobacter enhydrae

Class: Nucleotide-sugar biosynthesis. Proteins placed by automatic annotation (unreviewed entries).

Sub-pathway: UDP-N-acetyl-alpha-D-glucosamine from N-acetyl-alpha-D-glucosamine 1-phosphate
Step 1 of 1: UDP-N-acetylglucosamine diphosphorylase (EC 2.7.7.23); glucosamine-1-phosphate N-acetyltransferase (EC 2.3.1.157). Genes: glmU (BBW65_06245, A0A1B1U6N4)
  N-acetyl-alpha-D-glucosamine 1-phosphate + UTP + H(+) = UDP-N-acetyl-alpha-D-glucosamine + diphosphate [RHEA:13509]
  alpha-D-glucosamine 1-phosphate + acetyl-CoA = N-acetyl-alpha-D-glucosamine 1-phosphate + CoA + H(+) [RHEA:13725]
